EMBL GEMs Sphingobium czechense LL01: Methionine Metabolism
Organism: Sphingobium czechense LL01
17 reactions and 14 genes.
The model file names no subsystems; reactions are grouped by the subsystem or pathway that their identifiers have in BiGG, VMH, KEGG or MetaCyc, so a group may be only a fragment of its pathway.

- Acetyl-CoA + L-Homoserine ⇌ Coenzyme A + O Acetyl L homoserine in the cytosol. Homoserine O trans acetylase (EC 2.3.1.31), encoded by WP_066604775.1 or (WP_066599182.1 and WP_066604775.1).
- L-Cysteine + O Acetyl L homoserine → Acetate + L-Cystathionine + H+ in the cytosol. Metb1 (EC 2.5.1.48), no gene assigned.
- L-Cystathionine + H2O → L-Homocysteine + Ammonium + Pyruvate in the cytosol. Cystathionine b-lyase (EC 4.4.1.8), encoded by WP_066606265.1.
- S-Adenosyl-L-homocysteine + H2O ⇌ Adenosine + L-Homocysteine in the cytosol. Adenosylhomocysteinase (EC 3.3.1.1), encoded by WP_066602017.1.
- 5-Methyltetrahydrofolate + L-Homocysteine → H+ + L-Methionine + 5,6,7,8-Tetrahydrofolate in the cytosol. Methionine synthase (EC 2.1.1.13), encoded by WP_066604542.1.
- ATP + H2O + L-Methionine → S-Adenosyl-L-methionine + Phosphate + Diphosphate in the cytosol. Methionine adenosyltransferase (EC 2.5.1.6), encoded by WP_066601166.1.
- S-Adenosyl-L-methionine + Cytosine ⇌ S-Adenosyl-L-homocysteine + H+ + 5-Methylcytosine in the cytosol. Cytosine 5 methyltransferase (EC 2.1.1.37), no gene assigned.
- S-Adenosyl-L-homocysteine + H2O → Adenine + S-Ribosyl-L-homocysteine in the cytosol. S-adenosylhomocysteine nucleosidase (EC 3.2.2.9), encoded by WP_066600106.1 or WP_082679225.1.
- S-Ribosyl-L-homocysteine → 4,5-dihydroxy-2,3-pentanedione + L-Homocysteine in the cytosol. S-ribosylhomocysteine cleavage enzyme (EC 4.4.1.21), no gene assigned.
- 4,5-dihydroxy-2,3-pentanedione → (2R,4S)-2-methyl-2,4-dihydroxydihydrofuran-3-one in the cytosol. 4,5-dihydroxy-2,3-pentanedione cyclization (spontaneous), spontaneous (no gene).
- H2O + (2R,4S)-2-methyl-2,4-dihydroxydihydrofuran-3-one → (2R,4S)-2-methyl-2,3,3,4-tetrahydroxytetrahydrofuran in the cytosol. (2R,4S)-2-methyl-2,3,3,4-tetrahydroxytetrahydrofuran synthesis (spontaneous), spontaneous (no gene).
- 5-Methyltetrahydrofolate + L-Homocysteine → L-Methionine + 5,6,7,8-Tetrahydrofolate in the cytosol. METS (EC 2.1.1.13), encoded by WP_066604542.1.
- H2O + L-Methionine → 2-Oxobutanoate + Ammonium + Methanethiol in the cytosol. Methionine g lyase (EC 4.4.1.11), encoded by WP_066607306.1.
- Hydrogen peroxide + L-Methionine → H2O + L-Methionine Sulfoxide in the cytosol. Methionine oxidation (spontaneous), spontaneous (no gene).
- L-Methionine Sulfoxide + Reduced thioredoxin → H2O + L-Methionine + Oxidized thioredoxin in the cytosol. L-methionine-S-oxide reductase (EC 1.8.4.14), encoded by WP_066602415.1 or WP_066605100.1 or (WP_066602036.1 and WP_066605100.1) or (WP_066605100.1 and WP_066609054.1).
- Hydrogen peroxide + L-Methionine → H2O + L-methionine-R-sulfoxide in the cytosol. Methionine oxidation 2 (spontaneous), spontaneous (no gene).
- L-methionine-R-sulfoxide + Reduced thioredoxin → H2O + L-Methionine + Oxidized thioredoxin in the cytosol. L-methionine-R-sulfoxide reductase (EC 1.8.4.14), encoded by WP_066602415.1 or WP_066607291.1 or (WP_066602036.1 and WP_066607291.1) or (WP_066607291.1 and WP_066609054.1).